# Bacterial chemotaxis - Pseudoduganella albidiflava
KEGG pathway mali02030
Organism: Pseudoduganella albidiflava (Prokaryotes > Bacteria > Betaproteobacteria > Pseudoduganella)
The steps and any description are KEGG's general ones. This genome's genes are matched to them by orthology.
Only part of this genome's gene assignments is listed here.
Class: Cellular Processes > Cell motility

[Interactions and regulation (reference wiring, genes placed by orthology)]
cheA/EYF70_04795 [cheA]/EYF70_05285 [cheA] activates cheY group (cheY, EYF70_00240 [cheY], EYF70_04785 [cheY], EYF70_07260 [cheY], EYF70_20955 [cheY]), EYF70_04820 [cheB] group (EYF70_04820 [cheB], EYF70_07290 [cheB], EYF70_09080 [cheB], EYF70_30400 [cheB], EYF70_09075 [cheBR]) and EYF70_09020 [cheV] by phosphorylation.
EYF70_04820 [cheB] group activates and inhibits EYF70_03380 [mcp] group (EYF70_03380 [mcp], EYF70_04805 [mcp], EYF70_15080 [mcp], EYF70_16125 [mcp], EYF70_30165 [mcp]) by demethylation.
EYF70_03380 [mcp] group activates cheA/EYF70_04795 [cheA]/EYF70_05285 [cheA].
cheY group acts indirectly on EYF70_09635 [fliG].
EYF70_09635 [fliG] acts indirectly on the complex of motA/EYF70_04410 [motA] + motD/motB/EYF70_09580 [motB].
cheD/EYF70_12890 [cheD] activates EYF70_03380 [mcp] group.
EYF70_07280 [cheR]/EYF70_09315 [cheR]/EYF70_09075 [cheBR] activates and inhibits EYF70_03380 [mcp] group by methylation.
D-Ribose activates EYF70_10540 [rbsB]/EYF70_11160 [rbsB].

[Genes]
EYF70_07280: chemotaxis protein CheR [K00575; EC 2.1.1.80]
EYF70_09315: chemotaxis protein [K00575; EC 2.1.1.80]
EYF70_09635: flagellar motor switch protein FliG [K02410]
EYF70_04410: flagellar motor protein [K02556]
motA (EYF70_07245): flagellar motor stator protein MotA [K02556]
motA (EYF70_09585): flagellar motor stator protein MotA [K02556]
motD (EYF70_04415): flagellar motor protein MotD [K02557]
motB (EYF70_07250): motility protein MotB [K02557]
EYF70_09580: histidine kinase [K02557]
EYF70_03380: chemotaxis protein [K03406]
EYF70_04805: methyl-accepting chemotaxis protein [K03406]
EYF70_15080: HAMP domain-containing protein [K03406]
EYF70_16125: HAMP domain-containing protein [K03406]
EYF70_30165: HAMP domain-containing protein [K03406]
EYF70_04795: chemotaxis protein CheA [K03407; EC 2.7.13.3]
EYF70_05285: chemotaxis protein CheA [K03407; EC 2.7.13.3]
cheA (EYF70_07265): chemotaxis protein CheA [K03407; EC 2.7.13.3]
cheD (EYF70_07285): chemoreceptor glutamine deamidase CheD [K03411; EC 3.5.1.44]
EYF70_12890: hypothetical protein [K03411; EC 3.5.1.44]
EYF70_04820: chemotaxis response regulator protein-glutamate methylesterase [K03412; EC 3.1.1.61, 3.5.1.44]
EYF70_07290: chemotaxis response regulator protein-glutamate methylesterase [K03412; EC 3.1.1.61, 3.5.1.44]
EYF70_09080: chemotaxis protein CheB [K03412; EC 3.1.1.61, 3.5.1.44]
EYF70_30400: chemotaxis protein CheB [K03412; EC 3.1.1.61, 3.5.1.44]
EYF70_00240: response regulator [K03413]
EYF70_04785: response regulator [K03413]
EYF70_07260: response regulator [K03413]
cheY (EYF70_07295): chemotaxis protein CheY [K03413]
EYF70_20955: response regulator [K03413]
EYF70_09020: chemotaxis signal transduction protein CheV [K03415]
EYF70_10540: transcriptional regulator [K10439]
EYF70_11160: ABC transporter substrate-binding protein [K10439]
EYF70_09075: PAS domain S-box protein [K13924; EC 2.1.1.80, 3.1.1.61]
